Organism: Sulfitobacter mediterraneus. Proteins placed by automatic annotation (unreviewed entries).

Sub-pathway: sn-glycerol 3-phosphate from glycerol
Step 1 of 1: glycerol kinase (EC 2.7.1.30). Genes: glpK (PM02_02555, A0A061SRM3)
  glycerol + ATP = sn-glycerol 3-phosphate + ADP + H(+) [RHEA:21644]

Pathway: glycerol degradation via glycerol kinase pathway (polyol metabolism) in Sulfitobacter mediterraneus.
